Pathway: Lysine biosynthesis - Ephemeroptericola cinctiostellae
KEGG pathway hyf00300
Organism: Ephemeroptericola cinctiostellae (Prokaryotes > Bacteria > Betaproteobacteria > Ephemeroptericola)
Derived from the reference map by orthology, which does not show that the pathway is active here.
Class: Metabolism > Amino acid metabolism

## Lysine biosynthesis, succinyl-DAP pathway, aspartate => lysine (module M00016, complete in this genome)
1) L-Aspartate => 4-Phospho-L-aspartate. ATP + L-Aspartate <=> ADP + 4-Phospho-L-aspartate (R00480, EC 2.7.2.4). Catalysed by aspartate kinase: DTO96_100587.
2) 4-Phospho-L-aspartate => L-Aspartate 4-semialdehyde. L-Aspartate 4-semialdehyde + Orthophosphate + NADP+ <=> 4-Phospho-L-aspartate + NADPH + H+ (R02291, EC 1.2.1.11). Catalysed by aspartate-semialdehyde dehydrogenase: asd (DTO96_101411).
3) L-Aspartate 4-semialdehyde => (2S,4S)-4-Hydroxy-2,3,4,5-tetrahydrodipicolinate. L-Aspartate 4-semialdehyde + Pyruvate <=> (2S,4S)-4-Hydroxy-2,3,4,5-tetrahydrodipicolinate + H2O (R10147, EC 4.3.3.7). Catalysed by 4-hydroxy-tetrahydrodipicolinate synthase: dapA (DTO96_100770).
4) (2S,4S)-4-Hydroxy-2,3,4,5-tetrahydrodipicolinate => 2,3,4,5-Tetrahydrodipicolinate. 2,3,4,5-Tetrahydrodipicolinate + NAD+ + H2O <=> (2S,4S)-4-Hydroxy-2,3,4,5-tetrahydrodipicolinate + NADH + H+ (R04198, EC 1.17.1.8). Catalysed by 4-hydroxy-tetrahydrodipicolinate reductase: dapB (DTO96_101026). Alternatively: 2,3,4,5-Tetrahydrodipicolinate + NADP+ + H2O <=> (2S,4S)-4-Hydroxy-2,3,4,5-tetrahydrodipicolinate + NADPH + H+ (R04199, EC 1.17.1.8). Catalysed by 4-hydroxy-tetrahydrodipicolinate reductase: dapB.
5) 2,3,4,5-Tetrahydrodipicolinate => N-Succinyl-2-L-amino-6-oxoheptanedioate. Succinyl-CoA + 2,3,4,5-Tetrahydrodipicolinate + H2O <=> CoA + N-Succinyl-2-L-amino-6-oxoheptanedioate (R04365, EC 2.3.1.117). Catalysed by 2,3,4,5-tetrahydropyridine-2,6-dicarboxylate N-succinyltransferase: dapD (DTO96_100748).
6) N-Succinyl-2-L-amino-6-oxoheptanedioate <=> N-Succinyl-LL-2,6-diaminoheptanedioate. N-Succinyl-LL-2,6-diaminoheptanedioate + 2-Oxoglutarate <=> N-Succinyl-2-L-amino-6-oxoheptanedioate + L-Glutamate (R04475, EC 2.6.1.17). Catalysed by acetylornithine/N-succinyldiaminopimelate aminotransferase: argD (DTO96_101823).
7) N-Succinyl-LL-2,6-diaminoheptanedioate => LL-2,6-Diaminoheptanedioate. N-Succinyl-LL-2,6-diaminoheptanedioate + H2O <=> Succinate + LL-2,6-Diaminoheptanedioate (R02734, EC 3.5.1.18). Catalysed by succinyl-diaminopimelate desuccinylase: dapE (DTO96_100745).
8) LL-2,6-Diaminoheptanedioate <=> meso-2,6-Diaminoheptanedioate (R02735, EC 5.1.1.7). Catalysed by diaminopimelate epimerase: dapF (DTO96_101999).
9) meso-2,6-Diaminoheptanedioate => L-Lysine. meso-2,6-Diaminoheptanedioate <=> L-Lysine + CO2 (R00451, EC 4.1.1.20). Catalysed by diaminopimelate decarboxylase: lysA (DTO96_101261).

## Further reactions
* 2-Oxoadipate <=> L-2-Aminoadipate. L-2-Aminoadipate + 2-Oxoglutarate <=> 2-Oxoadipate + L-Glutamate (R01939, EC 2.6.1.39). Catalysed by 2-aminoadipate transaminase: lysN_1 (DTO96_101870).
* meso-2,6-Diaminoheptanedioate => UDP-N-acetylmuramoyl-L-alanyl-gamma-D-glutamyl-meso-2,6-diaminopimelate. ATP + UDP-N-acetylmuramoyl-L-alanyl-D-glutamate + meso-2,6-Diaminoheptanedioate <=> ADP + Orthophosphate + UDP-N-acetylmuramoyl-L-alanyl-gamma-D-glutamyl-meso-2,6-diaminopimelate (R02788, EC 6.3.2.13). Catalysed by UDP-N-acetylmuramoyl-L-alanyl-D-glutamate--2,6-diaminopimelate ligase: murE (DTO96_100293).
* UDP-N-acetylmuramoyl-L-alanyl-gamma-D-glutamyl-meso-2,6-diaminopimelate => UDP-N-acetylmuramoyl-L-alanyl-D-glutamyl-6-carboxy-L-lysyl-D-alanyl-D-alanine. ATP + UDP-N-acetylmuramoyl-L-alanyl-gamma-D-glutamyl-meso-2,6-diaminopimelate + D-Alanyl-D-alanine <=> ADP + Orthophosphate + UDP-N-acetylmuramoyl-L-alanyl-D-glutamyl-6-carboxy-L-lysyl-D-alanyl-D-alanine (R04617, EC 6.3.2.10). Catalysed by UDP-N-acetylmuramoyl-tripeptide--D-alanyl-D-alanine ligase: murF (DTO96_100292).
* L-Homoserine <=> L-Aspartate 4-semialdehyde. L-Homoserine + NAD+ <=> L-Aspartate 4-semialdehyde + NADH + H+ (R01773, EC 1.1.1.3). Catalysed by homoserine dehydrogenase: hom (DTO96_101303).
* L-Homoserine <=> L-Aspartate 4-semialdehyde. L-Homoserine + NADP+ <=> L-Aspartate 4-semialdehyde + NADPH + H+ (R01775, EC 1.1.1.3). Catalysed by homoserine dehydrogenase: hom.

## Modules complete in this genome
* Lysine biosynthesis, succinyl-DAP pathway, aspartate => lysine (M00016)
